Enzyme: Aurkb
Organism: Mus musculus (translated from human by orthology)
Modification: phosphorylation
Protein name: Aurora kinase B

Substrates and sites (the sources may list a subunit or partner of the modifying enzyme):
- Ahnak: Thr159 [PhosphoSite]
- Arhgap21: Ser136 [PhosphoSite]
- Arhgef2: Ser959 [SIGNOR; PMID 17488622]
- Atm: Ser1410 [SIGNOR; PMID 22099307]
- Atp2a2: Ser663 [KEA; PMID 14722118, 15302935, 17081983]
- Atxn10: Ser12 [PhosphoSite]
- Aurkb: Thr16 [HPRD, PhosphoSite]; Thr237 [HPRD, KEA, PhosphoSite, RLIMS-P, SIGNOR, phosphoELM; PMID 14722118, 16565220, 18767990, 22024163, 22801782, 22990868, 23071152, 23707920, 24344188, 24853431, 26528436, 27074040]
- Birc5: Thr34 [PhosphoSite, REACH; PMID 25514370]; Thr117 [SIGNOR; PMID 17457057]
- Casp2: Ser384 [PhosphoSite, REACH, SIGNOR, Sparser; PMID 32811973]
- Cavin1: Ser302 [HPRD, PhosphoSite, phosphoELM]
- Cbx5: Ser92 [HPRD, PhosphoSite, phosphoELM]
- Ccdc86: Ser321 [HPRD, PhosphoSite]
- Cdca2: Ser543 [SIGNOR; PMID 32938714]; Ser954 [PhosphoSite, SIGNOR; PMID 32938714]; Ser978 [PhosphoSite, SIGNOR; PMID 32938714]
- Cdca5: Ser32 [PhosphoSite, SIGNOR; PMID 23901111]; Ser78 [PhosphoSite]; Ser82 [HPRD, PhosphoSite, SIGNOR, phosphoELM; PMID 23901111]; Thr110 [PhosphoSite]; Thr114 [PhosphoSite]; Ser126 [PhosphoSite, SIGNOR; PMID 23901111]; Ser139 [PhosphoSite, SIGNOR; PMID 23901111]; Ser151 [PhosphoSite, SIGNOR; PMID 23901111]; Thr159 [PhosphoSite]; Ser164 [PhosphoSite, SIGNOR; PMID 23901111]
- Cdca8: Ser164 [HPRD, PhosphoSite]; Ser175 [HPRD, PhosphoSite, RLIMS-P, dbPTM; PMID 28004745, 15249581, 18691976]; Ser228 [HPRD, PhosphoSite, phosphoELM]; Ser275 [HPRD, PhosphoSite, RLIMS-P; PMID 17483322]
- Cdt1: Thr7 [PhosphoSite]
- Chmp4c: Ser210 [PhosphoSite, RLIMS-P, SIGNOR; PMID 22724069, 27126587, 28004745]; Ser214 [PhosphoSite, SIGNOR; PMID 22724069]; Ser215 [PhosphoSite, SIGNOR; PMID 22422861]
- Ckap2: Ser608 [SIGNOR; PMID 20458174]; Ser628 [PhosphoSite, RLIMS-P, SIGNOR; PMID 20458174]
- Cobll1: Ser958 [PhosphoSite]
- Dda1: Ser33 [HPRD, PhosphoSite]
- Ddx3x: Ser594 [HPRD, PhosphoSite]
- Ddx3y: Ser592 [PhosphoSite]
- Ddx52: Ser22 [PhosphoSite]
- Des: Ser12 [HPRD, KEA, NCI-PID, PhosphoNetworks, PhosphoSite, SIGNOR, dbPTM, phosphoELM; PMID 12686604]; Thr17 [HPRD, KEA, PhosphoNetworks, PhosphoSite, SIGNOR, dbPTM, phosphoELM; PMID 10574968, 12686604]; Ser60 [HPRD, KEA, NCI-PID, PhosphoNetworks, PhosphoSite, RLIMS-P, SIGNOR, dbPTM, phosphoELM; PMID 12686604]
- Diaph2: Ser195 [SIGNOR; PMID 21397845]
- Dsn1: Ser98 [SIGNOR; PMID 20471944]; Ser107 [HPRD, PhosphoSite, SIGNOR, phosphoELM; PMID 20471944]
- Gbf1: Ser174 [PhosphoSite]
- Gfap: Thr7 [HPRD, KEA, PhosphoSite, SIGNOR, dbPTM, phosphoELM; PMID 12177195, 12686604, 9099667]; Ser12 [HPRD, KEA, PhosphoSite, SIGNOR, dbPTM, phosphoELM; PMID 12177195, 12686604, 2114109, 2155236, 7822264, 9099667]; Ser15 [HPRD, KEA, PhosphoSite, SIGNOR, dbPTM, phosphoELM; PMID 12177195, 12686604, 2114109, 2155236, 7822264, 9099667]; Ser35 [SIGNOR; PMID 12686604]; Ser37 [SIGNOR; PMID 12686604]
- H2bc12: Ser79 [PhosphoSite]; Tyr84 [PhosphoSite]
- H2bc14: Ser79 [PhosphoSite]; Tyr84 [PhosphoSite]
- H2bc18: Ser79 [PhosphoSite]; Tyr84 [PhosphoSite]
- H2bc21: Ser79 [PhosphoSite]; Tyr84 [PhosphoSite]
- H2bc3: Ser79 [PhosphoSite]; Tyr84 [PhosphoSite]
- H2bc4; H2bc6; H2bc8: Ser79 [PhosphoSite]; Tyr84 [PhosphoSite]
- H2bc7; H2bc11; H2bc13; H2bc15: Ser79 [PhosphoSite]; Tyr84 [PhosphoSite]
- H3-3a; H3-3b: Ser11 [HPRD, KEA, NCI-PID, PhosphoNetworks, PhosphoSite, SIGNOR, dbPTM, phosphoELM; PMID 10469656, 12789343, 14722118, 15130946, 15537652, 16179389, 10464286, 11350965, 11856369, 12082625, 12588998, 14583461, 16222244, 12560483, 15681610, 15851689, 16185088]; Ser29 [HPRD, KEA, NCI-PID, PhosphoNetworks, PhosphoSite, dbPTM, phosphoELM; PMID 10464286, 14722118, 11350965, 11856369, 12082625, 16222244, 15681610, 15684425, 15851689, 16185088, 17924679, 19007248]
- H3c1; H3c8; H3c10; H3c11: Thr4 [PhosphoSite]; Ser11 [KEA, PhosphoNetworks, PhosphoSite, SIGNOR, dbPTM, phosphoELM; PMID 12082625, 15108802, 15249581, 17938195, 12588998, 14583461, 10464286, 11856369, 12560483, 15681610, 16185088, 16457588]; Ser29 [HPRD, KEA, PhosphoNetworks, PhosphoSite, SIGNOR, dbPTM, phosphoELM; PMID 11278789, 12082625, 11856369, 21282660, 10464286, 15681610, 15684425, 16185088, 16457588, 17924679, 19007248]
- H3c2; H3c3; H3c4; H3c6; H3c7; H3c13; H3c14; H3c15: Thr4 [PhosphoSite]; Ser11 [KEA, PhosphoNetworks, PhosphoSite, SIGNOR, dbPTM, phosphoELM; PMID 12082625, 15108802, 15249581, 17938195, 12588998, 14583461, 10464286, 11856369, 12560483, 15681610, 16185088, 16457588]; Ser29 [HPRD, KEA, PhosphoNetworks, PhosphoSite, SIGNOR, dbPTM, phosphoELM; PMID 11278789, 12082625, 11856369, 21282660, 10464286, 15681610, 15684425, 16185088, 16457588, 17924679, 19007248]
- Hdac4: Ser264 [SIGNOR; PMID 22865920]
- Hdac5: Ser269 [PhosphoSite, SIGNOR; PMID 22865920]
- Hdac9: Ser239 [SIGNOR; PMID 22865920]
- Hmgn2: Ser25 [HPRD, PhosphoSite]; Ser29 [HPRD, PhosphoSite, phosphoELM]
- Hmgn5: Ser18 [HPRD, PhosphoSite, phosphoELM]; Ser22 [HPRD, PhosphoSite, phosphoELM]
- Hnrnpu: Ser14 [PhosphoSite]; Ser26 [PhosphoSite]
- Hsp90ab1: Ser255 [HPRD, PhosphoSite, phosphoELM]; Ser452 [HPRD, PhosphoSite]
- Incenp: Thr59 [PhosphoSite, RLIMS-P; PMID 26460953]; Ser72 [HPRD, PhosphoNetworks, PhosphoSite, phosphoELM]; Ser519 [PhosphoSite]; Thr860 [HPRD, PhosphoSite, SIGNOR, dbPTM, phosphoELM; PMID 12925766, 16565220, 19369195]; Ser861 [HPRD, PhosphoNetworks, PhosphoSite, SIGNOR, dbPTM, phosphoELM; PMID 12925766, 16565220, 18669648, 18691976]; Ser862 [HPRD, KEA, PhosphoSite, RLIMS-P, SIGNOR, Sparser, dbPTM, phosphoELM; PMID 12925766, 27512725, 16565220, 18669648, 18691976]; Ser867 [HPRD, KEA, PhosphoSite, phosphoELM; PMID 12925766]
- Kif20a: Ser876 [PhosphoSite, RLIMS-P, SIGNOR; PMID 27939310]
- Kif23: Ser715 [PhosphoSite, phosphoELM; PMID 15854913]; Ser805 [HPRD, PhosphoSite, RLIMS-P; PMID 20451386]; Ser904 [HPRD, KEA, PhosphoSite, phosphoELM; PMID 16461284]
- Kif2c: Ser92 [SIGNOR; PMID 17567953]; Ser95 [KEA, PhosphoNetworks, PhosphoSite, SIGNOR, dbPTM, phosphoELM; PMID 14960279, 17567953]; Ser108 [HPRD, PhosphoSite, SIGNOR; PMID 17567953]; Ser115 [HPRD, PhosphoNetworks, PhosphoSite]; Ser188 [SIGNOR; PMID 17567953]
- Kif4: Thr800 [PhosphoSite, RLIMS-P, SIGNOR; PMID 23940115, 25512391, 28992084]; Ser802 [PhosphoSite]
- Knl1: Ser24 [PhosphoSite, SIGNOR; PMID 20471944]; Ser60 [HPRD, PhosphoSite, SIGNOR, Sparser, phosphoELM; PMID 20471944, 29623276]
- Krt5: Ser31 [PhosphoSite]
- Krt8: Thr6 [PhosphoSite]
- Lmo7: Ser248 [PhosphoSite]; Ser699 [PhosphoSite]
- Mapre3: Ser176 [PhosphoSite, RLIMS-P, SIGNOR; PMID 23712260]
- Mis18a: Ser13 [PhosphoSite]
- Mki67: Ser337 [HPRD, PhosphoSite, phosphoELM]; Ser498 [HPRD, PhosphoSite, phosphoELM]
- Mphosph10: Thr334 [PhosphoSite]
- Mybbp1a: Ser1303 [HPRD, PhosphoSite, SIGNOR, phosphoELM; PMID 20177074]; Ser1318 [HPRD, PhosphoSite, SIGNOR, phosphoELM; PMID 20177074]
- Myl12b: Ser20 [HPRD, PhosphoSite]
- Myl9: Ser20 [KEA; PMID 11098131]
- Nagk: Ser76 [PhosphoSite]
- Ndc80: Ser5 [PhosphoSite, RLIMS-P, SIGNOR; PMID 20471944, 23569217]; Ser15 [PhosphoSite, SIGNOR; PMID 20471944]; Ser44 [PhosphoSite, SIGNOR; PMID 20471944]; Thr49 [PhosphoSite]; Ser55 [HPRD, PhosphoSite, phosphoELM]; Ser69 [HPRD, PhosphoSite]
- Nelfe: Ser131 [HPRD, PhosphoSite, phosphoELM]
- Nfkbia: Ser32 [PhosphoSite]; Ser262 [PhosphoSite]
- Ninl: Thr186 [SIGNOR; PMID 20864540]; Ser447 [SIGNOR; PMID 20864540]; Ser584 [SIGNOR; PMID 20864540]
- Npm1: Ser125 [PhosphoSite, Sparser; PMID 32606971]
- Nsun2: Ser139 [HPRD, KEA, NCI-PID, PhosphoSite, REACH, RLIMS-P, SIGNOR, Sparser, dbPTM; PMID 17215513, 22395603, 25233213, 34512153]
- Nudc: Thr40 [PhosphoSite, RLIMS-P; PMID 27074040]
- Numa1: Thr1793 [HPRD, PhosphoSite]; Ser1951 [HPRD, PhosphoSite, phosphoELM]; Ser2029 [HPRD, PhosphoSite]; Thr2037 [HPRD, PhosphoSite, phosphoELM]
- Nusap1: Ser246 [HPRD, PhosphoSite, phosphoELM]
- Pkm: Thr45 [PhosphoSite, RLIMS-P; PMID 25412762]
- Plec: Thr2886 [PhosphoSite]; Thr2893 [HPRD, PhosphoSite]
- Plekhg6: Thr540 [PhosphoSite]; Ser543 [PhosphoSite]; Thr544 [PhosphoSite, SIGNOR; PMID 24482237]; Ser546 [PhosphoSite]; Thr621 [PhosphoSite]; Ser646 [PhosphoSite]; Ser698 [PhosphoSite]
- Plk1: Thr210 [PhosphoSite, REACH, RLIMS-P, SIGNOR, Sparser; PMID 25871386, 26206521]
- Pou5f1: Thr343 [PhosphoSite]
- Pphln1: Ser124 [HPRD, PhosphoSite, phosphoELM]
- Prkdc: Ser511 [PhosphoSite]
- Racgap1: Ser145 [HPRD, KEA, PhosphoNetworks, PhosphoSite, SIGNOR, phosphoELM; PMID 14744859, 18669648, 19007248]; Thr146 [HPRD, KEA, PhosphoSite, SIGNOR; PMID 14744859, 19007248]; Ser186 [HPRD, KEA, PhosphoNetworks, PhosphoSite, SIGNOR, phosphoELM; PMID 14744859, 17287340]; Ser188 [HPRD, KEA, PhosphoSite, SIGNOR, phosphoELM; PMID 14744859, 17287340]; Ser388 [HPRD, KEA, PhosphoNetworks, PhosphoSite, SIGNOR, Sparser, dbPTM, phosphoELM; PMID 12689593, 17178910]; Ser411 [HPRD, KEA, phosphoELM; PMID 12689593, 15108802]
- Rassf1: Ser203 [PhosphoSite, RLIMS-P, SIGNOR; PMID 19276349, 19887622]
- Rb1: Ser773 [HPRD, PhosphoSite, REACH, Sparser; PMID 27496133, 27933271]
- Rbm14: Ser618 [PhosphoSite]; Ser649 [HPRD, PhosphoSite, phosphoELM]
- Rbm3: Ser143 [HPRD, PhosphoSite, phosphoELM]; Ser144 [HPRD, PhosphoSite, phosphoELM]
- Rbmx: Ser326 [HPRD, PhosphoSite, phosphoELM]
- Rif1: Ser2153 [HPRD, PhosphoSite, phosphoELM]; Ser2205 [HPRD, PhosphoSite, phosphoELM]
- Rpl21: Ser104 [PhosphoSite]
- Rpl8: Ser130 [PhosphoSite]
- Rprd1b: Ser145 [PhosphoSite, SIGNOR; PMID 30518842]
- Rps10: Thr118 [PhosphoSite]
- Rsl1d1: Thr314 [PhosphoSite]
- Runx3: Thr14 [PhosphoSite]
- Septin1: Ser247 [HPRD, PhosphoSite; PMID 16179162, 20058876]; Ser314 [HPRD, PhosphoSite; PMID 16179162]
- Sgo2a: Thr521 [PhosphoSite]; Thr600 [PhosphoSite]
- Ska3: Ser158 [RLIMS-P, SIGNOR; PMID 22371557]
- Ssh3: Ser38 [HPRD, PhosphoSite, phosphoELM]
- Ssu72: Ser3 [PhosphoSite]; Ser4 [PhosphoSite]; Ser19 [PhosphoSite, SIGNOR; PMID 24149858]
- Terf1: Ser404 [REACH, SIGNOR, Sparser; PMID 29040668]
- Tp53: Ser180 [PhosphoSite, SIGNOR, dbPTM; PMID 22611192, 20959462]
- Tp53bp1: Ser1339 [PhosphoSite, REACH, SIGNOR, Sparser; PMID 28415769]
- Vim: Ser7 [PhosphoSite]; Ser25 [PhosphoNetworks, PhosphoSite]; Ser39 [PhosphoSite]; Ser47 [PhosphoNetworks, PhosphoSite]; Ser65 [PhosphoSite]; Ser66 [PhosphoNetworks, PhosphoSite]; Ser72 [HPRD, KEA, NCI-PID, PhosphoSite, RLIMS-P, Sparser, dbPTM, phosphoELM; PMID 9565595, 12458200, 15676024, 33525953, 14762106, 18669648, 19007248]; Ser73 [HPRD, KEA, PhosphoNetworks, PhosphoSite, SIGNOR, phosphoELM; PMID 11420699, 11895474, 12458200, 14722118, 17081983, 15676024]; Ser87 [PhosphoSite]
- Wwc1: Ser539 [PhosphoSite, SIGNOR; PMID 21878642]
- Yy1: Ser180 [RLIMS-P, SIGNOR; PMID 23226345]; Ser184 [HPRD, PhosphoSite, RLIMS-P, SIGNOR, phosphoELM; PMID 23226345]
- Zwint: Ser251 [PhosphoSite, SIGNOR; PMID 21775627]